UDP-alpha-D-glucuronate biosynthesis in Teredinibacter turnerae T7901

Class: Nucleotide-sugar biosynthesis. Proteins placed by automatic annotation (unreviewed entries).

Sub-pathway: UDP-alpha-D-glucuronate from UDP-alpha-D-glucose
Step 1 of 1: UDP-glucose 6-dehydrogenase (EC 1.1.1.22). Genes: TERTU_1418 (C5BSM3)
  UDP-alpha-D-glucose + 2 NAD(+) + H2O = UDP-alpha-D-glucuronate + 2 NADH + 3 H(+) [RHEA:23596]
